Pathway: Phosphonate and phosphinate metabolism - Stutzerimonas kunmingensis
KEGG pathway pkg00440
Organism: Stutzerimonas kunmingensis (Prokaryotes > Bacteria > other Gammaproteobacteria > Stutzerimonas)
The steps and any description are KEGG's general ones. This genome's genes are matched to them by orthology.
Class: Metabolism > Metabolism of other amino acids

## Reactions
  Methylphosphonate => alpha-D-Ribose 1-methylphosphonate 5-triphosphate. ATP + Methylphosphonate <=> alpha-D-Ribose 1-methylphosphonate 5-triphosphate + Adenine (R10185, EC 2.7.8.37). Catalysed by alpha-D-ribose 1-methylphosphonate 5-triphosphate synthase subunit PhnL: phnL (LW136_00445); alpha-D-ribose 1-methylphosphonate 5-triphosphate synthase subunit PhnI: LW136_00460; alpha-D-ribose 1-methylphosphonate 5-triphosphate synthase subunit PhnH: phnH (LW136_00465); alpha-D-ribose 1-methylphosphonate 5-triphosphate synthase subunit PhnG: phnG (LW136_00470).
  alpha-D-Ribose 1-methylphosphonate 5-triphosphate => alpha-D-Ribose 1-methylphosphonate 5-phosphate. alpha-D-Ribose 1-methylphosphonate 5-triphosphate + H2O <=> alpha-D-Ribose 1-methylphosphonate 5-phosphate + Diphosphate (R10186, EC 3.6.1.63). Catalysed by alpha-D-ribose 1-methylphosphonate 5-triphosphate diphosphatase: LW136_00440.
  alpha-D-Ribose 1-methylphosphonate 5-phosphate => Methane + alpha-D-Ribose 1,2-cyclic phosphate 5-phosphate. alpha-D-Ribose 1-methylphosphonate 5-phosphate + S-Adenosyl-L-methionine + Reduced acceptor <=> alpha-D-Ribose 1,2-cyclic phosphate 5-phosphate + Methane + L-Methionine + 5'-Deoxyadenosine + Acceptor (R10204, EC 4.7.1.1). Catalysed by alpha-D-ribose 1-methylphosphonate 5-phosphate C-P lyase: LW136_00455.
  alpha-D-Ribose 1,2-cyclic phosphate 5-phosphate => D-Ribose 1,5-bisphosphate. alpha-D-Ribose 1,2-cyclic phosphate 5-phosphate + H2O <=> D-Ribose 1,5-bisphosphate (R10205, EC 3.1.4.55). Catalysed by phosphoribosyl 1,2-cyclic phosphate phosphodiesterase: phnP (LW136_00430).
